L-ascorbate biosynthesis in Acrocarpospora corrugata

Class: Cofactor biosynthesis. Proteins placed by automatic annotation (unreviewed entries).

Other members. Genes: Acor_05110 (A0A5M3VR45)
